Brast07G071700 targets
Brachypodium stacei, PlantRegMap

Method: promoter motif matches that lie in conserved elements or pass the FunTFBS conservation filter

Targets with a functional binding site (FunTFBS) (42):
Brast01G070300, Brast01G088100, Brast01G099100, Brast02G048600, Brast02G069200, Brast02G112000, Brast02G120000, Brast02G137500, Brast02G209000, Brast02G378400, Brast02G380400, Brast03G016200, Brast03G175100, Brast04G120300, Brast04G134800, Brast04G279500, Brast04G279600, Brast04G295000, Brast04G318000, Brast05G019200, Brast05G180600, Brast05G180700, Brast05G192200, Brast05G207200, Brast05G210300,
Brast05G210400, Brast05G248400, Brast05G249000, Brast05G299800, Brast06G086300, Brast06G186900, Brast07G147500, Brast07G194600, Brast07G208100, Brast08G031400, Brast08G036800, Brast08G231100, Brast09G092200, Brast09G198800, Brast10G011400, Brast10G011500, Brast10G061800

Targets with a motif in a conserved element (100):
Brast01G172200, Brast03G008500, Brast09G070100, Brast05G208900, Brast03G019100, Brast03G233400, Brast03G304300, Brast05G280800, Brast02G249000, Brast07G110100, Brast09G183100, Brast08G024800, Brast09G116700, Brast02G010700, Brast05G051500, Brast06G101800, Brast02G336800, Brast01G272600, Brast10G047100, Brast10G053800, Brast08G051000, Brast04G037600, Brast07G218600, Brast01G395700, Brast07G153100,
Brast07G164700, Brast04G053500, Brast06G024000, Brast04G094700, Brast01G223300, Brast02G304300, Brast07G148000, Brast04G053400, Brast03G048100, Brast08G068100, Brast04G115300, Brast08G051100, Brast02G113600, Brast10G037400, Brast01G090200, Brast06G092600, Brast03G044600, Brast02G107000, Brast02G359700, Brast01G128500, Brast03G227700, Brast05G106200, Brast04G120900, Brast02G135800, Brast04G093100,
Brast05G196200, Brast09G183000, Brast02G319800, Brast07G240300, Brast07G157000, Brast03G303600, Brast02G051300, Brast06G085100, Brast03G282300, Brast05G054400, Brast06G059300, Brast10G029600, Brast01G087200, Brast01G407000, Brast06G099200, Brast01G406900, Brast01G314300, Brast04G019000, Brast06G062500, Brast01G365600, Brast10G056800, Brast02G076000, Brast05G064300, Brast03G189000, Brast03G020600,
Brast02G144100, Brast02G160400, Brast09G032800, Brast06G230200, Brast05G125000, Brast08G074800, Brast03G000700, Brast01G156800, Brast04G034600, Brast01G031300, Brast06G058200, Brast10G022300, Brast01G087000, Brast06G139300, Brast05G178300, Brast02G170400, Brast03G166500, Brast01G106500, Brast01G155400, Brast10G133500, Brast01G074500, Brast04G087500, Brast08G018500, Brast05G208300, Brast02G157300
